Organism: Oryza alta
Source: MapMan bin assignment (PLAZA 5.0)

Genes assigned to this bin (9):
GWHGAZTO014624 GWHGAZTO016137 GWHGAZTO016628 GWHGAZTO028602 GWHGAZTO066516 GWHGAZTO067921 GWHGAZTO068366 GWHGAZTO073316 GWHGAZTO089297

MapMan bin: External stimuli response > toxic compounds > arsenic > arsenate reductase (HAC)
Identifier: 26.7.2.2
Parent bin: External stimuli response > toxic compounds > arsenic
